# RNA processing > RNA modification > tRNA-derived fragment biogenesis > T2-type RNase (RNS)

Organism: Acer truncatum
Source: MapMan bin assignment (PLAZA 5.0)

Genes assigned to this bin (7):
- Atru.chr6.3496
- Atru.chr2.2227
- Atru.chr5.151
- Atru.chr6.346
- Atru.chr2.208
- Atru.chr5.2392
- Atru.chr2.206

Identifier: 16.5.11.1
Parent bin: RNA processing > RNA modification > tRNA-derived fragment biogenesis
